Pathway: Methane metabolism - Rickettsia oklahomensis
KEGG pathway rof00680
Organism: Rickettsia oklahomensis (Prokaryotes > Bacteria > Alphaproteobacteria > Rickettsia)
Derived from the reference map by orthology, which does not show that the pathway is active here.
Only part of this genome's gene assignments is listed here.
Class: Metabolism > Energy metabolism

Reactions
Glycine => L-Serine. 5,10-Methylenetetrahydrofolate + Glycine + H2O <=> Tetrahydrofolate + L-Serine (R00945, EC 2.1.2.1). Catalysed by glycine hydroxymethyltransferase: glyA (AAGW17_00705).
Oxaloacetate => (S)-Malate. (S)-Malate + NAD+ <=> Oxaloacetate + NADH + H+ (R00342, EC 1.1.1.37). Catalysed by malate dehydrogenase: mdh (AAGW17_03635).
(2R)-3-Sulfolactate => 3-Sulfopyruvate. (2R)-3-Sulfolactate + NAD+ <=> 3-Sulfopyruvate + NADH + H+ (R07136, EC 1.1.1.37). Catalysed by malate dehydrogenase: mdh.
L-Serine => 5,10-Methylenetetrahydromethanopterin. L-Serine + 5,6,7,8-Tetrahydromethanopterin <=> 5,10-Methylenetetrahydromethanopterin + Glycine + H2O (R09099, EC 2.1.2.1). Catalysed by glycine hydroxymethyltransferase: glyA.
